# Trpm4
Organism: Rattus norvegicus (translated from human by orthology)
Identifier: A0A8I5ZWN0

Regulation collected from pathway and interaction resources:
A0A8I6B409 activates Trpm4 [TRIP; PMID 15590641]
Calm1 (Calmodulin-1) activates Trpm4 [TRIP; PMID 15590641]
Calm2 activates Trpm4 [TRIP; PMID 15590641]
Calm2-ps2 activates Trpm4 [TRIP; PMID 15590641]
Csnk1e acts on Trpm4 [ELM, PhosphoSite, iPTMnet; PMID 25231975]
Prkca activates Trpm4 [PhosphoSite, SIGNOR, iPTMnet; PMID 15590641]
Binding partners, no direction known: Trpm4 [HINT, HPRD; PMID 15550671, 29211723, 29217581, 29463718, 38750366]